L-tryptophan biosynthesis in Dictyobacter kobayashii

Class: Amino-acid biosynthesis. Proteins placed by automatic annotation (unreviewed entries).

Sub-pathway: L-tryptophan from chorismate
Step 1 of 5: anthranilate synthase (EC 4.1.3.27). Genes: trpE (KDK_06280, A0A402ACM4)
  chorismate + L-glutamine = anthranilate + pyruvate + L-glutamate + H(+) [RHEA:21732]
Step 2 of 5: anthranilate phosphoribosyltransferase (EC 2.4.2.18). Genes: trpD (KDK_06310, A0A402ACL5)
  N-(5-phospho-beta-D-ribosyl)anthranilate + diphosphate = 5-phospho-alpha-D-ribose 1-diphosphate + anthranilate [RHEA:11768]
Step 4 of 5: indole-3-glycerol-phosphate synthase (EC 4.1.1.48). Genes: KDK_06320 (A0A402ACJ6)
  1-(2-carboxyphenylamino)-1-deoxy-D-ribulose 5-phosphate + H(+) = (1S,2R)-1-C-(indol-3-yl)glycerol 3-phosphate + CO2 + H2O [RHEA:23476]
Step 4 of 5: indole-3-glycerol-phosphate synthase (EC 4.1.1.48); phosphoribosylanthranilate isomerase (EC 5.3.1.24). Genes: trpF (KDK_06330, A0A402ACL2)
  1-(2-carboxyphenylamino)-1-deoxy-D-ribulose 5-phosphate + H(+) = (1S,2R)-1-C-(indol-3-yl)glycerol 3-phosphate + CO2 + H2O [RHEA:23476]
  N-(5-phospho-beta-D-ribosyl)anthranilate = 1-(2-carboxyphenylamino)-1-deoxy-D-ribulose 5-phosphate [RHEA:21540]
Step 5 of 5: tryptophan synthase (EC 4.2.1.20). Genes: trpB1 (KDK_06340, A0A402ACL0), trpA (KDK_06350, A0A402ACL3)
  (1S,2R)-1-C-(indol-3-yl)glycerol 3-phosphate + L-serine = D-glyceraldehyde 3-phosphate + L-tryptophan + H2O [RHEA:10532]
